Pathway: Cyanoamino acid metabolism - Gleimia hominis
KEGG pathway ghm00460
Organism: Gleimia hominis (Prokaryotes > Bacteria > Actinomycetota > Gleimia)
Projected from a reference pathway through KEGG orthologs, so not all of it need apply to this organism.
Class: Metabolism > Metabolism of other amino acids

Reactions
L-Asparagine => L-Aspartate. L-Asparagine + H2O <=> L-Aspartate + Ammonia (R00485, EC 3.5.1.1). Catalysed by L-asparaginase: CJ187_004835.
Dhurrin => (S)-4-Hydroxymandelonitrile. Dhurrin + H2O <=> (S)-4-Hydroxymandelonitrile + beta-D-Glucose (R10035, EC 3.2.1.21). Catalysed by beta-glucosidase: CJ187_006075.
Glycine <=> L-Serine. 5,10-Methylenetetrahydrofolate + Glycine + H2O <=> Tetrahydrofolate + L-Serine (R00945, EC 2.1.2.1). Catalysed by glycine hydroxymethyltransferase: glyA (CJ187_005275).
Prunasin => Mandelonitrile. Prunasin + H2O <=> Mandelonitrile + D-Glucose (R02558, EC 3.2.1.21). Catalysed by beta-glucosidase: CJ187_006075.
Amygdalin => Prunasin. Prunasin + D-Glucose <=> Amygdalin + H2O (R02985, EC 3.2.1.21). Catalysed by beta-glucosidase: CJ187_006075.
Lotaustralin => (2R)-2-Hydroxy-2-methylbutanenitrile. Lotaustralin + H2O <=> (2R)-2-Hydroxy-2-methylbutanenitrile + beta-D-Glucose (R10039, EC 3.2.1.21). Catalysed by beta-glucosidase: CJ187_006075.
Linamarin => Acetone cyanohydrin. Linamarin + H2O <=> Acetone cyanohydrin + beta-D-Glucose (R10040, EC 3.2.1.21). Catalysed by beta-glucosidase: CJ187_006075.
